Mycoplasma sp. P36-A1
=====================

Carbohydrate-active enzymes of this genome, by CAZy family (locus or protein name [GenBank protein]).
Taxonomy ID: 3252900
Lineage: cellular organisms; Bacteria; Bacillati; Mycoplasmatota; Mollicutes; Mycoplasmatales; Mycoplasmataceae; Mycoplasma; unclassified Mycoplasma
Glycoside Hydrolases (GH) in 6 proteins; GlycosylTransferases (GT) in 19 proteins

GH3 (1): ACD762_00185 [XRA52705.1]
GH23 (2): ACD762_02160 [XRA53072.1]; ACD762_07185 [XRA52217.1]
GH73 (1): ACD762_03490 [XRA53325.1]
GHnc (2): ACD762_00460 [XRA52758.1]; ACD762_01595 [XRA52978.1]
GT2 (7): ACD762_01310 [XRA52922.1]; ACD762_01300 [XRA52920.1]; ACD762_01370 [XRA52934.1]; ACD762_02710 [XRA53172.1]; ACD762_01175 [XRA52895.1]; ACD762_00040 (fragment) [XRA52677.1]; ACD762_01195 [XRA52899.1]
GT4 (3): ACD762_00480 (PelF) [XRA52762.1]; ACD762_03895 [XRA53404.1]; ACD762_06330 [XRA52071.1]
GT4+GT2 (1): ACD762_01185 [XRA52897.1]
GT28 (1): ACD762_03675 (MurG) [XRA53362.1]
GT51 (2): ACD762_07305 [XRA52239.1]; ACD762_07300 [XRA52238.1]
GT101 (1): ACD762_01320 [XRA52924.1]
GT119 (1): ACD762_04040 [XRA53429.1]
GTnc (2): ACD762_00675 [XRA52801.1]; ACD762_01330 [XRA52926.1]